Biotin biosynthesis in Pirellulimonas nuda

Class: Cofactor biosynthesis. Proteins placed by automatic annotation (unreviewed entries).

Sub-pathway: 7,8-diaminononanoate from 8-amino-7-oxononanoate (SAM route)
Step 1 of 1: adenosylmethionine--8-amino-7-oxononanoate transaminase (EC 2.6.1.62). Genes: bioK (Pla175_20400, A0A518DAZ7)
  (8S)-8-amino-7-oxononanoate + S-adenosyl-L-methionine = S-adenosyl-4-methylsulfanyl-2-oxobutanoate + (7R,8S)-7,8-diammoniononanoate [RHEA:16861]

Sub-pathway: biotin from 7,8-diaminononanoate
Step 1 of 2: dethiobiotin synthase (EC 6.3.3.3). Genes: bioD1 (Pla175_02860, A0A518D631)
  (7R,8S)-7,8-diammoniononanoate + CO2 + ATP = (4R,5S)-dethiobiotin + ADP + phosphate + 3 H(+) [RHEA:15805]
  (7R,8S)-8-amino-7-(carboxyamino)nonanoate + ATP = (4R,5S)-dethiobiotin + ADP + phosphate + H(+) [RHEA:63684]
Step 2 of 2: biotin synthase (EC 2.8.1.6). Genes: bioB (Pla175_10350, A0A518D856)
  (4R,5S)-dethiobiotin + (sulfur carrier)-SH + 2 reduced [2Fe-2S]-[ferredoxin] + 2 S-adenosyl-L-methionine = (sulfur carrier)-H + biotin + 2 5'-deoxyadenosine + 2 L-methionine + 2 oxidized [2Fe-2S]-[ferredoxin] [RHEA:22060]

Not placed at a step:
Member: 8-amino-7-oxononanoate synthase (EC 2.3.1.47). Genes: bioF (Pla175_04660, A0A518D6M9)
  6-carboxyhexanoyl-[ACP] + L-alanine + H(+) = (8S)-8-amino-7-oxononanoate + holo-[ACP] + CO2 [RHEA:42288]
